Fatty acid biosynthesis in Moorena bouillonii PNG

Class: Lipid metabolism. Proteins placed by automatic annotation (unreviewed entries).

Member: beta-ketoacyl-[acyl-carrier-protein] synthase III (EC 2.3.1.180); branched-chain beta-ketoacyl-[acyl-carrier-protein] synthase (EC 2.3.1.300). Genes: fabH (BJP37_02000, A0A1U7MWC6)
  malonyl-[ACP] + acetyl-CoA + H(+) = 3-oxobutanoyl-[ACP] + CO2 + CoA [RHEA:12080]
  2-methylpropanoyl-CoA + malonyl-[ACP] + H(+) = 4-methyl-3-oxopentanoyl-[ACP] + CO2 + CoA [RHEA:42268]
  3-methylbutanoyl-CoA + malonyl-[ACP] + H(+) = 5-methyl-3-oxohexanoyl-[ACP] + CO2 + CoA [RHEA:42272]
  (2S)-2-methylbutanoyl-CoA + malonyl-[ACP] + H(+) = (4S)-4-methyl-3-oxohexanoyl-[ACP] + CO2 + CoA [RHEA:42276]
Member: 3-oxoacyl-[acyl-carrier-protein] reductase (EC 1.1.1.100). Genes: BJP37_08155 (A0A1U7MZ87)
  a (3R)-hydroxyacyl-[ACP] + NADP(+) = a 3-oxoacyl-[ACP] + NADPH + H(+) [RHEA:17397]
Member: beta-ketoacyl-[acyl-carrier-protein] synthase I (EC 2.3.1.41); beta-ketoacyl-[acyl-carrier-protein] synthase II (EC 2.3.1.179). Genes: BJP37_19915 (A0A1U7NBT6)
  a fatty acyl-[ACP] + malonyl-[ACP] + H(+) = a 3-oxoacyl-[ACP] + holo-[ACP] + CO2 [RHEA:22836]
  (9Z)-hexadecenoyl-[ACP] + malonyl-[ACP] + H(+) = 3-oxo-(11Z)-octadecenoyl-[ACP] + holo-[ACP] + CO2 [RHEA:55040]
Other members. Genes: acpP (BJP37_19920, A0A1U7N4T8), BJP37_20240 (A0A1U7N4X1)
